A KEGG organism pathway
Organism: Vibrio coralliilyticus RE98 (Prokaryotes > Bacteria > other Gammaproteobacteria > Vibrio)
The steps and any description are KEGG's general ones. This genome's genes are matched to them by orthology.

Reactions:
  UDP-glucose => UDP-glucuronate. UDP-glucose + H2O + 2 NAD+ <=> UDP-glucuronate + 2 NADH + 2 H+ (R00286, EC 1.1.1.22). Catalysed by UDPglucose 6-dehydrogenase: IX92_22340.
  L-Gulono-1,4-lactone => L-xylo-Hexulonolactone. L-Gulono-1,4-lactone + Oxygen <=> L-xylo-Hexulonolactone + Hydrogen peroxide (R03184, EC 1.1.3.8). Catalysed by L-gulonolactone oxidase: IX92_07100.
  2,5-Dioxopentanoate <=> 2-Oxoglutarate. 2,5-Dioxopentanoate + NADP+ + H2O <=> 2-Oxoglutarate + NADPH + H+ (R00264, EC 1.2.1.26). Catalysed by 2,5-dioxopentanoate dehydrogenase: IX92_23570.

This pathway is Ascorbate and aldarate metabolism - Vibrio coralliilyticus RE98.
KEGG pathway vcy00053
Class: Metabolism > Carbohydrate metabolism
